Path2Models BMID000000140618: Pyruvate metabolism
Organism: Drosophila ananassae
34 reactions and 57 genes.
The model assigns no subsystems; reactions are grouped by the KEGG pathway of their KEGG reaction, so a group may be only a fragment of its pathway. Arrows are two-way because the pipeline did not curate directions.

- succinate(2-) + Ubiquinone ⇌ Ubiquinol + fumarate(2-) in the intracellular. Succinate:ubiquinone oxidoreductase (EC 1.3.5.1), encoded by SdhB or SdhA or SdhC or SdhCL or SdhD or SdhBL or SdhAL.
- H2O + fumarate(2-) ⇌ (S)-malate in the intracellular. (S)-malate hydro-lyase (fumarate-forming) (EC 4.2.1.2), encoded by LOC6504105 or LOC6504106 or LOC6507784.
- H(+) + NADH(2-) + oxaloacetate ⇌ NAD(+) + (S)-malate in the intracellular. (S)-malate:NAD+ oxidoreductase (EC 1.1.1.299, 1.1.1.37, 1.1.1.38), encoded by LOC6493541 or Mdh1 or Mdh2 or LOC6506388.
- CO(2) + pyruvate + NADPH ⇌ NADP(+) + (S)-malate in the intracellular. (S)-Malate:NADP+ oxidoreductase(oxaloacetate-decarboxylating) (EC 1.1.1.38, 1.1.1.39, 1.1.1.40, 4.1.1.3), encoded by LOC6494127 or LOC6494128 or LOC6494129 or Men or Men-b.
- NAD(+) + (S)-malate ⇌ NADH(2-) + CO(2) + pyruvate in the intracellular. (S)-malate:NAD+ oxidoreductase (decarboxylating) (EC 1.1.1.38, 1.1.1.39, 1.1.1.40, 4.1.1.3), encoded by LOC6494127 or LOC6494128 or LOC6494129 or Men or Men-b.
- H(+) + H(+) + pyruvate + Thiamine diphosphate ⇌ CO(2) + 2-Hydroxyethyl-ThPP in the intracellular. pyruvate:thiamin diphosphate acetaldehydetransferase (decarboxylating) (EC 1.2.4.1, 2.2.1.6, 4.1.1.1), encoded by Pdha or LOC6504939 or Pdhb.
- H(+) + [Dihydrolipoyllysine-residue acetyltransferase] S-acetyldihydrolipoyllysine + Thiamine diphosphate ⇌ 2-Hydroxyethyl-ThPP + Enzyme N6-(lipoyl)lysine in the intracellular. R03270 (EC 1.2.4.1), encoded by Pdha or LOC6504939 or Pdhb.
- H(+) + NADH(2-) + Enzyme N6-(lipoyl)lysine ⇌ dihydrolipoylprotein + NAD(+) in the intracellular. enzyme N6-(dihydrolipoyl)lysine:NAD+ oxidoreductase (EC 1.8.1.4), encoded by LOC6507206 or LOC6493293 or LOC6499648 or Nc73EF.
- dihydrolipoylprotein + acetyl-CoA(4-) ⇌ CoA + [Dihydrolipoyllysine-residue acetyltransferase] S-acetyldihydrolipoyllysine in the intracellular. acetyl-CoA:enzyme N6-(dihydrolipoyl)lysine S-acetyltransferase (EC 2.3.1.12), encoded by muc.
- H2O + acetaldehyde + NAD(+) ⇌ 2 H(+) + NADH(2-) + acetate in the intracellular. Acetaldehyde:NAD+ oxidoreductase (EC 1.17.1.4, 1.2.1.18, 1.2.1.19, 1.2.1.21, 1.2.1.22, 1.2.1.24, 1.2.1.28, 1.2.1.3, 1.2.1.31, 1.2.1.32, 1.2.1.36, 1.2.1.39, 1.2.1.41, 1.2.1.46, 1.2.1.47, 1.2.1.48, 1.2.1.5, 1.2.1.69, 1.2.1.8, 1.5.1.12), encoded by Aldh7A1 or Aldh or LOC6505615.
- H(+) + acetate + ATP ⇌ diphosphate(3-) + acetyl AMP in the intracellular. ATP:acetate adenylyltransferase (EC 6.2.1.1), encoded by AcCoAS.
- H(+) + AMP + acetyl-CoA(4-) ⇌ CoA + acetyl AMP in the intracellular. acetyl adenylate:CoA acetyltransferase (EC 6.2.1.1), encoded by AcCoAS.
- H2O + NADP(+) + acetaldehyde ⇌ 2 H(+) + acetate + NADPH in the intracellular. Acetaldehyde:NADP+ oxidoreductase (EC 1.2.1.3, 1.2.1.4, 1.2.1.5), encoded by Aldh7A1 or Aldh or LOC6505615.
- H2O + acetyl phosphate(2-) ⇌ H(+) + acetate + phosphate in the intracellular. Acetyl phosphate phosphohydrolase (EC 3.6.1.7), encoded by LOC6494880 or LOC6498323 or LOC6499664 or LOC6501314 or LOC6501879 or LOC6502418.
- CoA + acetate + ATP ⇌ acetyl-CoA(4-) + ADP + phosphate in the intracellular. Acetate:CoA ligase (ADP-forming) (EC 6.2.1.13), encoded by AcCoAS.
- CoA + acetoacetyl-CoA(4-) ⇌ 2 acetyl-CoA(4-) in the intracellular. Acetyl-CoA:acetyl-CoA C-acetyltransferase (EC 2.3.1.16, 2.3.1.9), encoded by Acat1 or Acat2.
- H(+) + malonyl-CoA(5-) + ADP + phosphate ⇌ acetyl-CoA(4-) + ATP + bicarbonate in the intracellular. Acetyl-CoA:carbon-dioxide ligase (ADP-forming) (EC 6.4.1.2), encoded by ACC.
- pyruvate + ATP + bicarbonate ⇌ H(+) + oxaloacetate + ADP + phosphate in the intracellular. Pyruvate:carbon-dioxide ligase (ADP-forming) (EC 6.4.1.1), encoded by PCB.
- H(+) + oxaloacetate + GTP ⇌ CO(2) + GDP(2-) + phosphoenolpyruvate in the intracellular. GTP:oxaloacetate carboxy-lyase (adding GTP;phosphoenolpyruvate-forming) (EC 4.1.1.32), encoded by LOC6494829 or LOC6494830.
- H(+) + CO(2) + phosphoenolpyruvate + IDP ⇌ ITP(3-) + oxaloacetate in the intracellular. ITP:oxaloacetate carboxy-lyase (adding ITP; phosphoenolpyruvate-forming) (EC 4.1.1.32, 4.1.1.49), encoded by LOC6494829 or LOC6494830.
- pyruvate + (S)-malate ⇌ (S)-lactate + oxaloacetate in the intracellular. (S)-Lactate:oxaloacetate oxidoreductase (EC 1.1.99.7), encoded by LOC6493769 or LOC6496541.
- H(+) + NADH(2-) + pyruvate ⇌ (S)-lactate + NAD(+) in the intracellular. (S)-Lactate:NAD+ oxidoreductase (EC 1.1.1.27), encoded by LOC6493769 or LOC6496541.
- 2 H(+) + pyruvate + 2 ferrocytochrome c ⇌ (S)-lactate + 2 ferricytochrome c in the intracellular. (S)-Lactate:ferricytochrome-c 2-oxidoreductase (EC 1.1.2.3), encoded by LOC6493769 or LOC6496541.
- H(+) + NADH(2-) + methylglyoxal ⇌ NAD(+) + (R)-lactaldehyde in the intracellular. (R)-Lactaldehyde:NAD+ oxidoreductase (EC 1.1.1.21, 1.1.1.78, 1.1.1.79), encoded by LOC6499141.
- CO(2) + ADP + phosphoenolpyruvate ⇌ ATP + oxaloacetate in the intracellular. ATP:oxaloacetate carboxy-lyase (transphosphorylating;phosphoenolpyruvate-forming) (EC 4.1.1.49), encoded by LOC6494829 or LOC6494830.
- H(+) + oxaloacetate + phosphate ⇌ CO(2) + H2O + phosphoenolpyruvate in the intracellular. phosphate:oxaloacetate carboxy-lyase (adding phosphate;phosphoenolpyruvate-forming) (EC 4.1.1.31), encoded by LOC6494829 or LOC6494830.
- H(+) + CO(2) + reduced ferredoxin + acetyl-CoA(4-) ⇌ CoA + oxidized ferredoxin + pyruvate in the intracellular. pyruvate:ferredoxin 2-oxidoreductase (CoA-acetylating) (EC 1.2.7.-, 1.2.7.1), encoded by muc or Pdha or LOC6504939 or Pdhb or LOC6507206.
- pyruvate + ATP ⇌ H(+) + ADP + phosphoenolpyruvate in the intracellular. ATP:pyruvate 2-O-phosphotransferase (EC 2.7.1.40), encoded by LOC6497797 or LOC6501213 or LOC6502679 or LOC6506939 or LOC6507788 or nmdyn-D6 or awd or nmdyn-D7 or LOC6505949.
- pyruvate + ribonucleoside triphosphate ⇌ ribonucleoside diphosphate + phosphoenolpyruvate in the intracellular. NTP:pyruvate O2-phosphotransferase (EC 2.7.1.40), encoded by LOC6497797 or LOC6501213 or LOC6502679 or LOC6506939 or LOC6507788.
- H2O + pyruvate + ATP ⇌ 2 H(+) + AMP + phosphoenolpyruvate + phosphate in the intracellular. ATP:pyruvate,water phosphotransferase (EC 2.7.9.2), encoded by LOC6497797 or LOC6501213 or LOC6502679 or LOC6506939 or LOC6507788.
- CoA + pyruvate ⇌ acetyl-CoA(4-) + formate in the intracellular. Acetyl-CoA:formate C-acetyltransferase (EC 1.97.1.4, 2.3.1.54), encoded by muc or Pdha or LOC6504939 or Pdhb or LOC6507206.
- H(+) + oxaloacetate ⇌ CO(2) + pyruvate in the intracellular. oxaloacetate carboxy-lyase (pyruvate-forming) (EC 1.1.1.38, 1.1.1.40, 4.1.1.-, 4.1.1.3), encoded by PCB.
- methylglyoxal + glutathione ⇌ (R)-S-lactoylglutathionate(1-) in the intracellular. (R)-S-Lactoylglutathione methylglyoxal-lyase (isomerizing) (EC 4.4.1.5), encoded by Glo1.
- H(+) + (R)-lactate + glutathione ⇌ (R)-S-lactoylglutathionate(1-) + H2O in the intracellular. (R)-S-Lactoylglutathione hydrolase (EC 3.1.2.6), encoded by tzn.

Genes: Aldh7A1, Aldh, LOC6505615, Pdha, LOC6504939, Pdhb, muc, LOC6493769, LOC6496541, LOC6497797, LOC6501213, LOC6502679, LOC6506939, LOC6507788, nmdyn-D6, awd, nmdyn-D7, LOC6505949, LOC6507206, LOC6493293, LOC6499648, Nc73EF, LOC6494829, LOC6494830, SdhB, SdhA, SdhC, SdhCL, SdhD, SdhBL, SdhAL, LOC6504105, LOC6504106, LOC6507784, LOC6493541, Mdh1, Mdh2, LOC6506388, PCB, Acat1, Acat2, Glo1, tzn, LOC6494127, LOC6494128, LOC6494129, Men, Men-b, AcCoAS, ACC, LOC6499141, LOC6494880, LOC6498323, LOC6499664, LOC6501314, LOC6501879, LOC6502418